# Glycerophospholipid metabolism - Clostridioides difficile 630
KEGG pathway cdf00564
Organism: Clostridioides difficile 630 (Prokaryotes > Bacteria > Clostridia > Clostridioides)
The steps and any description are KEGG's general ones. This genome's genes are matched to them by orthology.
Class: Metabolism > Lipid metabolism

## Reactions
  Phosphatidate => CDP-diacylglycerol. CTP + Phosphatidate <=> Diphosphate + CDP-diacylglycerol (R01799, EC 2.7.7.41). Catalysed by phosphatidate cytidylyltransferase: cdsA (CD630_21350).
  1,2-Diacyl-sn-glycerol => Phosphatidate. ATP + 1,2-Diacyl-sn-glycerol <=> ADP + Phosphatidate (R02240, EC 2.7.1.107). Catalysed by diacylglycerol kinase (ATP): CD630_24390.
  sn-Glycero-3-phosphocholine => sn-Glycerol 3-phosphate + Choline. sn-Glycero-3-phosphocholine + H2O <=> Choline + sn-Glycerol 3-phosphate (R01030, EC 3.1.4.46). Catalysed by glycerophosphoryl diester phosphodiesterase: glpQ (CD630_14020), CD630_16660.
  sn-Glycerol 3-phosphate <=> Glycerone phosphate. sn-Glycerol 3-phosphate + NAD+ <=> Glycerone phosphate + NADH + H+ (R00842, EC 1.1.1.94). Catalysed by glycerol-3-phosphate dehydrogenase (NAD(P)+): gpsA (CD630_26300).
  1-Acyl-sn-glycerol 3-phosphate => Phosphatidate. Phosphatidate + CoA <=> 1-Acyl-sn-glycerol 3-phosphate + Acyl-CoA (R02241, EC 2.3.1.51). Catalysed by 1-acyl-sn-glycerol-3-phosphate acyltransferase: CD630_18170, CD630_17230.
  sn-Glycerol 3-phosphate <=> Glycerone phosphate. sn-Glycerol 3-phosphate + NADP+ <=> Glycerone phosphate + NADPH + H+ (R00844, EC 1.1.1.94). Catalysed by glycerol-3-phosphate dehydrogenase (NAD(P)+): gpsA.
  sn-Glycerol 3-phosphate => 1-Acyl-sn-glycerol 3-phosphate. Acyl phosphate + sn-Glycerol 3-phosphate <=> 1-Acyl-sn-glycerol 3-phosphate + Orthophosphate (R12241, EC 2.3.1.275). Catalysed by acyl phosphate:glycerol-3-phosphate acyltransferase: CD630_26310.
  Ethanolamine <=> Acetaldehyde. Ethanolamine <=> Acetaldehyde + Ammonia (R00749, EC 4.3.1.7). Catalysed by ethanolamine ammonia-lyase large subunit: eutB (CD630_19130); ethanolamine ammonia-lyase small subunit: eutC (CD630_19140); ethanolamine utilization protein EutA: eutA (CD630_19120).
  sn-Glycero-3-phosphoethanolamine => Ethanolamine + sn-Glycerol 3-phosphate. sn-Glycero-3-phosphoethanolamine + H2O <=> Ethanolamine + sn-Glycerol 3-phosphate (R01470, EC 3.1.4.46). Catalysed by glycerophosphoryl diester phosphodiesterase: glpQ, CD630_16660.
  CDP-diacylglycerol => Phosphatidylglycerophosphate. CDP-diacylglycerol + sn-Glycerol 3-phosphate <=> CMP + Phosphatidylglycerophosphate (R01801, EC 2.7.8.5). Catalysed by CDP-diacylglycerol---glycerol-3-phosphate 3-phosphatidyltransferase: pgsA (CD630_13270).
  Phosphatidylglycerol => Cardiolipin. 2 Phosphatidylglycerol <=> Cardiolipin + Glycerol (R07390, EC 2.7.8.-). Catalysed by cardiolipin synthase A/B: cls1 (CD630_34040), cls (CD630_01920).
